ecModel_batch (Yeast-Species-GEMs, ec_Tetrapisispora_phaffii_GEM): Glycerophospholipid metabolism (part 2 of 7)
Organism: Tetrapisispora phaffii
810 reactions and 39 genes.

111. cholinephosphotransferase (1-18:1, 2-18:1), ER membrane, EC 2.7.8.1, 2.7.8.2
   diglyceride (1-18:1, 2-18:1) + CDP-choline → H+ + CMP + phosphatidylcholine (1-18:1, 2-18:1)  (endoplasmic reticulum membrane)
   Genes: EPT1 [YHR123W] or CPT1 [I2H2E6_TETBL]

112. CDP-diacylglycerol synthase (1-18:1, 2-18:1), ER membrane (No1)
   H+ [endoplasmic reticulum membrane] + phosphatidate (1-18:1, 2-18:1) [endoplasmic reticulum membrane] + CTP [endoplasmic reticulum membrane] + 3.1141e-05 prot_I2H774 [cytoplasm] → diphosphate [endoplasmic reticulum membrane] + CDP-diacylglycerol (1-18:1, 2-18:1) [endoplasmic reticulum membrane]
   Genes: CDS1 [I2H774_TETBL]

113. PS synthase (1-18:1, 2-18:1), ER membrane (No1)
   CDP-diacylglycerol (1-18:1, 2-18:1) [endoplasmic reticulum membrane] + L-serine [endoplasmic reticulum membrane] + 0.00017921 prot_I2H1N0 [cytoplasm] → H+ [endoplasmic reticulum membrane] + CMP [endoplasmic reticulum membrane] + phosphatidyl-L-serine (1-18:1, 2-18:1) [endoplasmic reticulum membrane]
   Genes: CHO1 [I2H1N0_TETBL]

114. PI synthase (1-18:1, 2-18:1), ER membrane (No1)
   CDP-diacylglycerol (1-18:1, 2-18:1) [endoplasmic reticulum membrane] + myo-inositol [endoplasmic reticulum membrane] + 0.00061275 prot_I2H5Q6 [cytoplasm] → H+ [endoplasmic reticulum membrane] + CMP [endoplasmic reticulum membrane] + 1-phosphatidyl-1D-myo-inositol (1-18:1, 2-18:1) [endoplasmic reticulum membrane]
   Genes: PIS1 [I2H5Q6_TETBL]

115. CDP-diacylglycerol synthase (1-18:1, 2-18:1), ER membrane (reversible) (No1)
   diphosphate [endoplasmic reticulum membrane] + CDP-diacylglycerol (1-18:1, 2-18:1) [endoplasmic reticulum membrane] + 3.1141e-05 prot_I2H774 [cytoplasm] → H+ [endoplasmic reticulum membrane] + phosphatidate (1-18:1, 2-18:1) [endoplasmic reticulum membrane] + CTP [endoplasmic reticulum membrane]
   Genes: CDS1 [I2H774_TETBL]

116. ethanolaminephosphotransferase (1-16:0, 2-16:1), ER membrane, EC 2.7.8.1, 2.7.8.2
   diglyceride (1-16:0, 2-16:1) + CDP-ethanolamine → H+ + CMP + phosphatidylethanolamine (1-16:0, 2-16:1)  (endoplasmic reticulum membrane)
   Genes: EPT1 [YHR123W]

117. PE methyltransferase (1-16:0, 2-16:1), ER membrane (arm)
   phosphatidylethanolamine (1-16:0, 2-16:1) + S-adenosyl-L-methionine → pmet_r_2488  (endoplasmic reticulum membrane)
   Genes: CHO2 [I2H099_TETBL] or OPI3 [I2H3B0_TETBL]

118. PE methyltransferase (1-16:0, 2-16:1), ER membrane (No1)
   pmet_r_2488 [endoplasmic reticulum membrane] + 3.9683e-05 prot_I2H099 [cytoplasm] → H+ [endoplasmic reticulum membrane] + S-adenosyl-L-homocysteine [endoplasmic reticulum membrane] + phosphatidyl-N-methylethanolamine (1-16:0, 2-16:1) [endoplasmic reticulum membrane]
   Genes: CHO2 [I2H099_TETBL]

119. phosphatidyl-N-methylethanolamine methyltransferase (1-16:0, 2-16:1), ER membrane (No1)
   S-adenosyl-L-methionine [endoplasmic reticulum membrane] + phosphatidyl-N-methylethanolamine (1-16:0, 2-16:1) [endoplasmic reticulum membrane] + 3.9683e-05 prot_I2H3B0 [cytoplasm] → H+ [endoplasmic reticulum membrane] + S-adenosyl-L-homocysteine [endoplasmic reticulum membrane] + phosphatidyl-N,N-dimethylethanolamine (1-16:0, 2-16:1) [endoplasmic reticulum membrane]
   Genes: OPI3 [I2H3B0_TETBL]

120. phosphatidyl-N,N-dimethylethanolamine methyltransferase (1-16:0, 2-16:1), ER membrane (No1)
   S-adenosyl-L-methionine [endoplasmic reticulum membrane] + phosphatidyl-N,N-dimethylethanolamine (1-16:0, 2-16:1) [endoplasmic reticulum membrane] + 3.9683e-05 prot_I2H3B0 [cytoplasm] → H+ [endoplasmic reticulum membrane] + S-adenosyl-L-homocysteine [endoplasmic reticulum membrane] + phosphatidylcholine (1-16:0, 2-16:1) [endoplasmic reticulum membrane]
   Genes: OPI3 [I2H3B0_TETBL]

121. PC phospholipase B (1-16:0, 2-16:1), ER membrane (No1)
   H2O [endoplasmic reticulum membrane] + phosphatidylcholine (1-16:0, 2-16:1) [endoplasmic reticulum membrane] + 1.4065e-07 prot_I2H562 [cytoplasm] → H+ [endoplasmic reticulum membrane] + palmitoleate [endoplasmic reticulum membrane] + 1-acylglycerophosphocholine (16:0) [endoplasmic reticulum membrane]
   Genes: NTE1 [I2H562_TETBL]

122. PE methyltransferase (1-16:0, 2-16:1), ER membrane (No2)
   pmet_r_2488 [endoplasmic reticulum membrane] + 3.9683e-05 prot_I2H3B0 [cytoplasm] → H+ [endoplasmic reticulum membrane] + S-adenosyl-L-homocysteine [endoplasmic reticulum membrane] + phosphatidyl-N-methylethanolamine (1-16:0, 2-16:1) [endoplasmic reticulum membrane]
   Genes: OPI3 [I2H3B0_TETBL]

123. cholinephosphotransferase (1-16:0, 2-16:1), ER membrane, EC 2.7.8.1, 2.7.8.2
   diglyceride (1-16:0, 2-16:1) + CDP-choline → H+ + CMP + phosphatidylcholine (1-16:0, 2-16:1)  (endoplasmic reticulum membrane)
   Genes: EPT1 [YHR123W] or CPT1 [I2H2E6_TETBL]

124. 1-acyl-sn-glycerol-3-phosphate acyltransferase (1-16:0, 2-18:1), ER membrane (arm)
   oleoyl-CoA + 1-acyl-sn-glycerol 3-phosphate (16:0) → pmet_r_2333  (endoplasmic reticulum membrane)
   Genes: SLC1 [I2GWV3_TETBL] or ALE1 [I2GX99_TETBL]

125. 1-acyl-sn-glycerol-3-phosphate acyltransferase (1-16:0, 2-18:1), ER membrane (No1)
   pmet_r_2333 [endoplasmic reticulum membrane] + 0.0037037 prot_I2GWV3 [cytoplasm] → CoA [endoplasmic reticulum membrane] + phosphatidate (1-16:0, 2-18:1) [endoplasmic reticulum membrane]
   Genes: SLC1 [I2GWV3_TETBL]

126. 1-acyl-sn-glycerol-3-phosphate acyltransferase (1-16:0, 2-18:1), ER membrane (No2)
   pmet_r_2333 [endoplasmic reticulum membrane] + 0.0037037 prot_I2GX99 [cytoplasm] → CoA [endoplasmic reticulum membrane] + phosphatidate (1-16:0, 2-18:1) [endoplasmic reticulum membrane]
   Genes: ALE1 [I2GX99_TETBL]

127. glycerol-3-phosphate acyltransferase (16:1), ER membrane, EC 2.3.1.15, 2.3.1.42
   palmitoleoyl-CoA(4-) + glycerol 3-phosphate → CoA + 1-acyl-sn-glycerol 3-phosphate (16:1)  (endoplasmic reticulum membrane)
   Genes: SCT1 [I2H9N7_TETBL] or GPT2 [YKR067W]

128. 1-acyl-sn-glycerol-3-phosphate acyltransferase (1-16:1, 2-16:1), ER membrane, EC 2.3.1.23, 2.3.1.51
   palmitoleoyl-CoA(4-) + 1-acyl-sn-glycerol 3-phosphate (16:1) → CoA + phosphatidate (1-16:1, 2-16:1)  (endoplasmic reticulum membrane)
   Genes: ALE1 [I2GX99_TETBL]

129. 1-acyl-sn-glycerol-3-phosphate acyltransferase (1-16:1, 2-18:1), ER membrane (arm)
   oleoyl-CoA + 1-acyl-sn-glycerol 3-phosphate (16:1) → pmet_r_2335  (endoplasmic reticulum membrane)
   Genes: SLC1 [I2GWV3_TETBL] or ALE1 [I2GX99_TETBL]

130. 1-acyl-sn-glycerol-3-phosphate acyltransferase (1-16:1, 2-18:1), ER membrane (No1)
   0.0037037 prot_I2GWV3 [cytoplasm] + pmet_r_2335 [endoplasmic reticulum membrane] → CoA [endoplasmic reticulum membrane] + phosphatidate (1-16:1, 2-18:1) [endoplasmic reticulum membrane]
   Genes: SLC1 [I2GWV3_TETBL]

131. 1-acyl-sn-glycerol-3-phosphate acyltransferase (1-16:1, 2-18:1), ER membrane (No2)
   0.0037037 prot_I2GX99 [cytoplasm] + pmet_r_2335 [endoplasmic reticulum membrane] → CoA [endoplasmic reticulum membrane] + phosphatidate (1-16:1, 2-18:1) [endoplasmic reticulum membrane]
   Genes: ALE1 [I2GX99_TETBL]

132. glycerol-3-phosphate acyltransferase (18:0), ER membrane, EC 2.3.1.15, 2.3.1.42
   stearoyl-CoA + glycerol 3-phosphate → CoA + 1-acyl-sn-glycerol 3-phosphate (18:0)  (endoplasmic reticulum membrane)
   Genes: GPT2 [YKR067W]

133. 1-acyl-sn-glycerol-3-phosphate acyltransferase (1-18:0, 2-16:1), ER membrane, EC 2.3.1.23, 2.3.1.51
   palmitoleoyl-CoA(4-) + 1-acyl-sn-glycerol 3-phosphate (18:0) → CoA + phosphatidate (1-18:0, 2-16:1)  (endoplasmic reticulum membrane)
   Genes: ALE1 [I2GX99_TETBL]

134. 1-acyl-sn-glycerol-3-phosphate acyltransferase (1-18:0, 2-18:1), ER membrane (arm)
   oleoyl-CoA + 1-acyl-sn-glycerol 3-phosphate (18:0) → pmet_r_2337  (endoplasmic reticulum membrane)
   Genes: SLC1 [I2GWV3_TETBL] or ALE1 [I2GX99_TETBL]

135. 1-acyl-sn-glycerol-3-phosphate acyltransferase (1-18:0, 2-18:1), ER membrane (No1)
   0.0037037 prot_I2GWV3 [cytoplasm] + pmet_r_2337 [endoplasmic reticulum membrane] → CoA [endoplasmic reticulum membrane] + phosphatidate (1-18:0, 2-18:1) [endoplasmic reticulum membrane]
   Genes: SLC1 [I2GWV3_TETBL]

136. 1-acyl-sn-glycerol-3-phosphate acyltransferase (1-18:0, 2-18:1), ER membrane (No2)
   0.0037037 prot_I2GX99 [cytoplasm] + pmet_r_2337 [endoplasmic reticulum membrane] → CoA [endoplasmic reticulum membrane] + phosphatidate (1-18:0, 2-18:1) [endoplasmic reticulum membrane]
   Genes: ALE1 [I2GX99_TETBL]

137. glycerol-3-phosphate acyltransferase (18:1), ER membrane, EC 2.3.1.15, 2.3.1.42
   oleoyl-CoA + glycerol 3-phosphate → CoA + 1-acyl-sn-glycerol 3-phosphate (18:1)  (endoplasmic reticulum membrane)
   Genes: GPT2 [YKR067W]

138. 1-acyl-sn-glycerol-3-phosphate acyltransferase (1-18:1, 2-16:1), ER membrane, EC 2.3.1.23, 2.3.1.51
   palmitoleoyl-CoA(4-) + 1-acyl-sn-glycerol 3-phosphate (18:1) → CoA + phosphatidate (1-18:1, 2-16:1)  (endoplasmic reticulum membrane)
   Genes: ALE1 [I2GX99_TETBL]

139. 1-acyl-sn-glycerol-3-phosphate acyltransferase (1-18:1, 2-18:1), ER membrane (arm)
   oleoyl-CoA + 1-acyl-sn-glycerol 3-phosphate (18:1) → pmet_r_2339  (endoplasmic reticulum membrane)
   Genes: SLC1 [I2GWV3_TETBL] or ALE1 [I2GX99_TETBL]

140. 1-acyl-sn-glycerol-3-phosphate acyltransferase (1-18:1, 2-18:1), ER membrane (No1)
   0.0037037 prot_I2GWV3 [cytoplasm] + pmet_r_2339 [endoplasmic reticulum membrane] → CoA [endoplasmic reticulum membrane] + phosphatidate (1-18:1, 2-18:1) [endoplasmic reticulum membrane]
   Genes: SLC1 [I2GWV3_TETBL]

141. 1-acyl-sn-glycerol-3-phosphate acyltransferase (1-18:1, 2-18:1), ER membrane (No2)
   0.0037037 prot_I2GX99 [cytoplasm] + pmet_r_2339 [endoplasmic reticulum membrane] → CoA [endoplasmic reticulum membrane] + phosphatidate (1-18:1, 2-18:1) [endoplasmic reticulum membrane]
   Genes: ALE1 [I2GX99_TETBL]

142. dihydroxyacetone phosphate acyltransferase (16:0), ER membrane, EC 2.3.1.15, 2.3.1.42
   palmitoyl-CoA + dihydroxyacetone phosphate → CoA + acylglycerone phosphate (16:0)  (endoplasmic reticulum membrane)
   Genes: SCT1 [I2H9N7_TETBL] or GPT2 [YKR067W]

143. acyl dhap reductase (16:0), ER membrane, EC 1.1.1.101
   H+ + NADPH + acylglycerone phosphate (16:0) → NADP(+) + 1-acyl-sn-glycerol 3-phosphate (16:0)  (endoplasmic reticulum membrane)
   Genes: AYR1 [I2H744_TETBL]

144. dihydroxyacetone phosphate acyltransferase (16:1), ER membrane, EC 2.3.1.15, 2.3.1.42
   palmitoleoyl-CoA(4-) + dihydroxyacetone phosphate → CoA + acylglycerone phosphate (16:1)  (endoplasmic reticulum membrane)
   Genes: SCT1 [I2H9N7_TETBL] or GPT2 [YKR067W]

145. acyl dhap reductase (16:1), ER membrane, EC 1.1.1.101
   H+ + NADPH + acylglycerone phosphate (16:1) → NADP(+) + 1-acyl-sn-glycerol 3-phosphate (16:1)  (endoplasmic reticulum membrane)
   Genes: AYR1 [I2H744_TETBL]

146. dihydroxyacetone phosphate acyltransferase (18:0), ER membrane, EC 2.3.1.15, 2.3.1.42
   stearoyl-CoA + dihydroxyacetone phosphate → CoA + acylglycerone phosphate (18:0)  (endoplasmic reticulum membrane)
   Genes: GPT2 [YKR067W]

147. acyl dhap reductase (18:0), ER membrane, EC 1.1.1.101
   H+ + NADPH + acylglycerone phosphate (18:0) → NADP(+) + 1-acyl-sn-glycerol 3-phosphate (18:0)  (endoplasmic reticulum membrane)
   Genes: AYR1 [I2H744_TETBL]

148. dihydroxyacetone phosphate acyltransferase (18:1), ER membrane, EC 2.3.1.15, 2.3.1.42
   oleoyl-CoA + dihydroxyacetone phosphate → CoA + acylglycerone phosphate (18:1)  (endoplasmic reticulum membrane)
   Genes: GPT2 [YKR067W]

149. acyl dhap reductase (18:1), ER membrane, EC 1.1.1.101
   H+ + NADPH + acylglycerone phosphate (18:1) → NADP(+) + 1-acyl-sn-glycerol 3-phosphate (18:1)  (endoplasmic reticulum membrane)
   Genes: AYR1 [I2H744_TETBL]

150. glycerol-3-phosphate acyltransferase (16:0), lipid particle, EC 2.3.1.15, 2.3.1.42
   glycerol 3-phosphate + palmitoyl-CoA → CoA + 1-acyl-sn-glycerol 3-phosphate (16:0)  (lipid particle)
   Genes: GPT2 [YKR067W]

151. 1-acyl-sn-glycerol-3-phosphate acyltransferase (1-16:0, 2-18:1), lipid particle (arm)
   oleoyl-CoA + 1-acyl-sn-glycerol 3-phosphate (16:0) → pmet_r_2340  (lipid particle)
   Genes: SLC1 [I2GWV3_TETBL] or TGL4 [I2H8W8_TETBL] or TGL5 [YOR081C]

152. 1-acyl-sn-glycerol-3-phosphate acyltransferase (1-16:0, 2-18:1), lipid particle (No1)
   0.0037037 prot_I2GWV3 [cytoplasm] + pmet_r_2340 [lipid particle] → CoA [lipid particle] + phosphatidate (1-16:0, 2-18:1) [lipid particle]
   Genes: SLC1 [I2GWV3_TETBL]

153. 1-acyl-sn-glycerol-3-phosphate acyltransferase (1-16:0, 2-18:1), lipid particle (No2)
   pmet_r_2340 [lipid particle] + 0.0037037 prot_I2H8W8 [cytoplasm] → CoA [lipid particle] + phosphatidate (1-16:0, 2-18:1) [lipid particle]
   Genes: TGL4 [I2H8W8_TETBL]

154. glycerol-3-phosphate acyltransferase (16:1), lipid particle, EC 2.3.1.15, 2.3.1.42
   glycerol 3-phosphate + palmitoleoyl-CoA(4-) → CoA + 1-acyl-sn-glycerol 3-phosphate (16:1)  (lipid particle)
   Genes: GPT2 [YKR067W]

155. 1-acyl-sn-glycerol-3-phosphate acyltransferase (1-16:1, 2-18:1), lipid particle (arm)
   oleoyl-CoA + 1-acyl-sn-glycerol 3-phosphate (16:1) → pmet_r_2341  (lipid particle)
   Genes: SLC1 [I2GWV3_TETBL] or TGL4 [I2H8W8_TETBL] or TGL5 [YOR081C]

156. 1-acyl-sn-glycerol-3-phosphate acyltransferase (1-16:1, 2-18:1), lipid particle (No1)
   0.0037037 prot_I2GWV3 [cytoplasm] + pmet_r_2341 [lipid particle] → CoA [lipid particle] + phosphatidate (1-16:1, 2-18:1) [lipid particle]
   Genes: SLC1 [I2GWV3_TETBL]

157. 1-acyl-sn-glycerol-3-phosphate acyltransferase (1-16:1, 2-18:1), lipid particle (No2)
   0.0037037 prot_I2H8W8 [cytoplasm] + pmet_r_2341 [lipid particle] → CoA [lipid particle] + phosphatidate (1-16:1, 2-18:1) [lipid particle]
   Genes: TGL4 [I2H8W8_TETBL]

158. glycerol-3-phosphate acyltransferase (18:0), lipid particle, EC 2.3.1.15, 2.3.1.42
   glycerol 3-phosphate + stearoyl-CoA → CoA + 1-acyl-sn-glycerol 3-phosphate (18:0)  (lipid particle)
   Genes: GPT2 [YKR067W]

159. 1-acyl-sn-glycerol-3-phosphate acyltransferase (1-18:0, 2-18:1), lipid particle (arm)
   oleoyl-CoA + 1-acyl-sn-glycerol 3-phosphate (18:0) → pmet_r_2342  (lipid particle)
   Genes: SLC1 [I2GWV3_TETBL] or TGL4 [I2H8W8_TETBL] or TGL5 [YOR081C]

160. 1-acyl-sn-glycerol-3-phosphate acyltransferase (1-18:0, 2-18:1), lipid particle (No1)
   0.0037037 prot_I2GWV3 [cytoplasm] + pmet_r_2342 [lipid particle] → CoA [lipid particle] + phosphatidate (1-18:0, 2-18:1) [lipid particle]
   Genes: SLC1 [I2GWV3_TETBL]

161. 1-acyl-sn-glycerol-3-phosphate acyltransferase (1-18:0, 2-18:1), lipid particle (No2)
   0.0037037 prot_I2H8W8 [cytoplasm] + pmet_r_2342 [lipid particle] → CoA [lipid particle] + phosphatidate (1-18:0, 2-18:1) [lipid particle]
   Genes: TGL4 [I2H8W8_TETBL]

162. glycerol-3-phosphate acyltransferase (18:1), lipid particle, EC 2.3.1.15, 2.3.1.42
   glycerol 3-phosphate + oleoyl-CoA → CoA + 1-acyl-sn-glycerol 3-phosphate (18:1)  (lipid particle)
   Genes: GPT2 [YKR067W]

163. 1-acyl-sn-glycerol-3-phosphate acyltransferase (1-18:1, 2-18:1), lipid particle (arm)
   oleoyl-CoA + 1-acyl-sn-glycerol 3-phosphate (18:1) → pmet_r_2343  (lipid particle)
   Genes: SLC1 [I2GWV3_TETBL] or TGL4 [I2H8W8_TETBL] or TGL5 [YOR081C]

164. 1-acyl-sn-glycerol-3-phosphate acyltransferase (1-18:1, 2-18:1), lipid particle (No1)
   0.0037037 prot_I2GWV3 [cytoplasm] + pmet_r_2343 [lipid particle] → CoA [lipid particle] + phosphatidate (1-18:1, 2-18:1) [lipid particle]
   Genes: SLC1 [I2GWV3_TETBL]

165. 1-acyl-sn-glycerol-3-phosphate acyltransferase (1-18:1, 2-18:1), lipid particle (No2)
   0.0037037 prot_I2H8W8 [cytoplasm] + pmet_r_2343 [lipid particle] → CoA [lipid particle] + phosphatidate (1-18:1, 2-18:1) [lipid particle]
   Genes: TGL4 [I2H8W8_TETBL]

166. dihydroxyacetone phosphate acyltransferase (16:0), lipid particle, EC 2.3.1.15, 2.3.1.42
   dihydroxyacetone phosphate + palmitoyl-CoA → CoA + acylglycerone phosphate (16:0)  (lipid particle)
   Genes: GPT2 [YKR067W]

167. acyl dhap reductase (16:0), lipid particle, EC 1.1.1.101
   H+ + acylglycerone phosphate (16:0) + NADPH → 1-acyl-sn-glycerol 3-phosphate (16:0) + NADP(+)  (lipid particle)
   Genes: AYR1 [I2H744_TETBL]

168. dihydroxyacetone phosphate acyltransferase (16:1), lipid particle, EC 2.3.1.15, 2.3.1.42
   dihydroxyacetone phosphate + palmitoleoyl-CoA(4-) → CoA + acylglycerone phosphate (16:1)  (lipid particle)
   Genes: GPT2 [YKR067W]

169. acyl dhap reductase (16:1), lipid particle, EC 1.1.1.101
   H+ + acylglycerone phosphate (16:1) + NADPH → 1-acyl-sn-glycerol 3-phosphate (16:1) + NADP(+)  (lipid particle)
   Genes: AYR1 [I2H744_TETBL]

170. dihydroxyacetone phosphate acyltransferase (18:0), lipid particle, EC 2.3.1.15, 2.3.1.42
   dihydroxyacetone phosphate + stearoyl-CoA → CoA + acylglycerone phosphate (18:0)  (lipid particle)
   Genes: GPT2 [YKR067W]

171. acyl dhap reductase (18:0), lipid particle, EC 1.1.1.101
   H+ + acylglycerone phosphate (18:0) + NADPH → 1-acyl-sn-glycerol 3-phosphate (18:0) + NADP(+)  (lipid particle)
   Genes: AYR1 [I2H744_TETBL]

172. dihydroxyacetone phosphate acyltransferase (18:1), lipid particle, EC 2.3.1.15, 2.3.1.42
   dihydroxyacetone phosphate + oleoyl-CoA → CoA + acylglycerone phosphate (18:1)  (lipid particle)
   Genes: GPT2 [YKR067W]

173. acyl dhap reductase (18:1), lipid particle, EC 1.1.1.101
   H+ + acylglycerone phosphate (18:1) + NADPH → 1-acyl-sn-glycerol 3-phosphate (18:1) + NADP(+)  (lipid particle)
   Genes: AYR1 [I2H744_TETBL]

174. PC phospholipase B (1-16:0, 2-16:1), cell envelope, EC 3.1.1.5
   phosphatidylcholine (1-16:0, 2-16:1) + H2O → H+ + 1-acylglycerophosphocholine (16:0) + palmitoleate  (cell envelope)
   Genes: PLB1 [YMR008C]

175. LPC phospholipase B (16:0), cell envelope, EC 3.1.1.5
   H2O + 1-acylglycerophosphocholine (16:0) → H+ + sn-glycero-3-phosphocholine + palmitate  (cell envelope)
   Genes: PLB1 [YMR008C]

176. PC phospholipase B (1-16:1, 2-16:1), cell envelope, EC 3.1.1.5
   H2O + phosphatidylcholine (1-16:1, 2-16:1) → H+ + palmitoleate + 1-acylglycerophosphocholine (16:1)  (cell envelope)
   Genes: PLB1 [YMR008C]

177. LPC phospholipase B (16:1), cell envelope, EC 3.1.1.5
   H2O + 1-acylglycerophosphocholine (16:1) → H+ + sn-glycero-3-phosphocholine + palmitoleate  (cell envelope)
   Genes: PLB1 [YMR008C]

178. PC phospholipase B (1-18:0, 2-16:1), cell envelope, EC 3.1.1.5
   H2O + phosphatidylcholine (1-18:0, 2-16:1) → H+ + palmitoleate + 1-acylglycerophosphocholine (18:0)  (cell envelope)
   Genes: PLB1 [YMR008C]

179. LPC phospholipase B (18:0), cell envelope, EC 3.1.1.5
   H2O + 1-acylglycerophosphocholine (18:0) → H+ + sn-glycero-3-phosphocholine + stearate  (cell envelope)
   Genes: PLB1 [YMR008C]

180. PC phospholipase B (1-18:1, 2-16:1), cell envelope, EC 3.1.1.5
   H2O + phosphatidylcholine (1-18:1, 2-16:1) → H+ + palmitoleate + 1-acylglycerophosphocholine (18:1)  (cell envelope)
   Genes: PLB1 [YMR008C]

181. LPC phospholipase B (18:1), cell envelope, EC 3.1.1.5
   H2O + 1-acylglycerophosphocholine (18:1) → H+ + sn-glycero-3-phosphocholine + oleate  (cell envelope)
   Genes: PLB1 [YMR008C]

182. PC phospholipase B (1-16:0, 2-18:1), cell envelope, EC 3.1.1.5
   H2O + phosphatidylcholine (1-16:0, 2-18:1) → H+ + 1-acylglycerophosphocholine (16:0) + oleate  (cell envelope)
   Genes: PLB1 [YMR008C]

183. PC phospholipase B (1-16:1, 2-18:1), cell envelope, EC 3.1.1.5
   H2O + phosphatidylcholine (1-16:1, 2-18:1) → H+ + 1-acylglycerophosphocholine (16:1) + oleate  (cell envelope)
   Genes: PLB1 [YMR008C]

184. PC phospholipase B (1-18:0, 2-18:1), cell envelope, EC 3.1.1.5
   H2O + phosphatidylcholine (1-18:0, 2-18:1) → H+ + 1-acylglycerophosphocholine (18:0) + oleate  (cell envelope)
   Genes: PLB1 [YMR008C]

185. PC phospholipase B (1-18:1, 2-18:1), cell envelope, EC 3.1.1.5
   H2O + phosphatidylcholine (1-18:1, 2-18:1) → H+ + 1-acylglycerophosphocholine (18:1) + oleate  (cell envelope)
   Genes: PLB1 [YMR008C]

186. PI phospholipase B (1-16:0, 2-16:1), cell envelope, EC 3.1.1.5
   1-phosphatidyl-1D-myo-inositol (1-16:0, 2-16:1) + H2O → H+ + palmitoleate + 1-acylglycerophosphoinositol (16:0)  (cell envelope)
   Genes: PLB3 [YOL011W]

187. LPI phospholipase B (16:0), cell envelope, EC 3.1.1.5
   H2O + 1-acylglycerophosphoinositol (16:0) → H+ + palmitate + 1-(sn-glycero-3-phospho)-1D-myo-inositol  (cell envelope)
   Genes: PLB3 [YOL011W]

188. PI phospholipase B (1-16:1, 2-16:1), cell envelope, EC 3.1.1.5
   1-phosphatidyl-1D-myo-inositol (1-16:1, 2-16:1) + H2O → H+ + palmitoleate + 1-acylglycerophosphoinositol (16:1)  (cell envelope)
   Genes: PLB3 [YOL011W]

189. LPI phospholipase B (16:1), cell envelope, EC 3.1.1.5
   H2O + 1-acylglycerophosphoinositol (16:1) → H+ + palmitoleate + 1-(sn-glycero-3-phospho)-1D-myo-inositol  (cell envelope)
   Genes: PLB3 [YOL011W]

190. PI phospholipase B (1-18:0, 2-16:1), cell envelope, EC 3.1.1.5
   1-phosphatidyl-1D-myo-inositol (1-18:0, 2-16:1) + H2O → H+ + palmitoleate + 1-acylglycerophosphoinositol (18:0)  (cell envelope)
   Genes: PLB3 [YOL011W]

191. LPI phospholipase B (18:0), cell envelope, EC 3.1.1.5
   H2O + 1-acylglycerophosphoinositol (18:0) → H+ + stearate + 1-(sn-glycero-3-phospho)-1D-myo-inositol  (cell envelope)
   Genes: PLB3 [YOL011W]

192. PI phospholipase B (1-18:1, 2-16:1), cell envelope, EC 3.1.1.5
   1-phosphatidyl-1D-myo-inositol (1-18:1, 2-16:1) + H2O → H+ + palmitoleate + 1-acylglycerophosphoinositol (18:1)  (cell envelope)
   Genes: PLB3 [YOL011W]

193. LPI phospholipase B (18:1), cell envelope, EC 3.1.1.5
   H2O + 1-acylglycerophosphoinositol (18:1) → H+ + oleate + 1-(sn-glycero-3-phospho)-1D-myo-inositol  (cell envelope)
   Genes: PLB3 [YOL011W]

194. PI phospholipase B (1-16:0, 2-18:1), cell envelope, EC 3.1.1.5
   1-phosphatidyl-1D-myo-inositol (1-16:0, 2-18:1) + H2O → H+ + oleate + 1-acylglycerophosphoinositol (16:0)  (cell envelope)
   Genes: PLB3 [YOL011W]

195. PI phospholipase B (1-16:1, 2-18:1), cell envelope, EC 3.1.1.5
   1-phosphatidyl-1D-myo-inositol (1-16:1, 2-18:1) + H2O → H+ + oleate + 1-acylglycerophosphoinositol (16:1)  (cell envelope)
   Genes: PLB3 [YOL011W]

196. PI phospholipase B (1-18:0, 2-18:1), cell envelope, EC 3.1.1.5
   1-phosphatidyl-1D-myo-inositol (1-18:0, 2-18:1) + H2O → H+ + oleate + 1-acylglycerophosphoinositol (18:0)  (cell envelope)
   Genes: PLB3 [YOL011W]

197. PI phospholipase B (1-18:1, 2-18:1), cell envelope, EC 3.1.1.5
   1-phosphatidyl-1D-myo-inositol (1-18:1, 2-18:1) + H2O → H+ + oleate + 1-acylglycerophosphoinositol (18:1)  (cell envelope)
   Genes: PLB3 [YOL011W]

198. DGPP phosphatase (1-16:0, 2-16:1), vacuolar membrane, EC 3.1.3.4, 3.1.3.81
   H2O + 1,2-diacylglycerol 3-diphosphate (1-16:0, 2-16:1) → phosphatidate (1-16:0, 2-16:1) + phosphate + H+  (vacuolar membrane)
   Genes: DPP1 [I2H171_TETBL]

199. PA phosphatase (1-16:0, 2-16:1), vacuolar membrane, EC 3.1.3.4, 3.1.3.81
   phosphatidate (1-16:0, 2-16:1) + H2O → phosphate + diglyceride (1-16:0, 2-16:1)  (vacuolar membrane)
   Genes: DPP1 [I2H171_TETBL]

200. DGPP phosphatase (1-16:1, 2-16:1), vacuolar membrane, EC 3.1.3.4, 3.1.3.81
   H2O + 1,2-diacylglycerol 3-diphosphate (1-16:1, 2-16:1) → phosphate + phosphatidate (1-16:1, 2-16:1) + H+  (vacuolar membrane)
   Genes: DPP1 [I2H171_TETBL]

201. PA phosphatase (1-16:1, 2-16:1), vacuolar membrane, EC 3.1.3.4, 3.1.3.81
   H2O + phosphatidate (1-16:1, 2-16:1) → phosphate + diglyceride (1-16:1, 2-16:1)  (vacuolar membrane)
   Genes: DPP1 [I2H171_TETBL]

202. DGPP phosphatase (1-18:0, 2-16:1), vacuolar membrane, EC 3.1.3.4, 3.1.3.81
   H2O + 1,2-diacylglycerol 3-diphosphate (1-18:0, 2-16:1) → phosphate + phosphatidate (1-18:0, 2-16:1) + H+  (vacuolar membrane)
   Genes: DPP1 [I2H171_TETBL]

203. PA phosphatase (1-18:0, 2-16:1), vacuolar membrane, EC 3.1.3.4, 3.1.3.81
   H2O + phosphatidate (1-18:0, 2-16:1) → phosphate + diglyceride (1-18:0, 2-16:1)  (vacuolar membrane)
   Genes: DPP1 [I2H171_TETBL]

204. DGPP phosphatase (1-18:1, 2-16:1), vacuolar membrane, EC 3.1.3.4, 3.1.3.81
   H2O + 1,2-diacylglycerol 3-diphosphate (1-18:1, 2-16:1) → phosphate + phosphatidate (1-18:1, 2-16:1) + H+  (vacuolar membrane)
   Genes: DPP1 [I2H171_TETBL]

205. PA phosphatase (1-18:1, 2-16:1), vacuolar membrane, EC 3.1.3.4, 3.1.3.81
   H2O + phosphatidate (1-18:1, 2-16:1) → phosphate + diglyceride (1-18:1, 2-16:1)  (vacuolar membrane)
   Genes: DPP1 [I2H171_TETBL]

206. DGPP phosphatase (1-16:0, 2-18:1), vacuolar membrane, EC 3.1.3.4, 3.1.3.81
   H2O + 1,2-diacylglycerol 3-diphosphate (1-16:0, 2-18:1) → phosphate + phosphatidate (1-16:0, 2-18:1) + H+  (vacuolar membrane)
   Genes: DPP1 [I2H171_TETBL]

207. PA phosphatase (1-16:0, 2-18:1), vacuolar membrane, EC 3.1.3.4, 3.1.3.81
   H2O + phosphatidate (1-16:0, 2-18:1) → phosphate + diglyceride (1-16:0, 2-18:1)  (vacuolar membrane)
   Genes: DPP1 [I2H171_TETBL]

208. DGPP phosphatase (1-16:1, 2-18:1), vacuolar membrane, EC 3.1.3.4, 3.1.3.81
   H2O + 1,2-diacylglycerol 3-diphosphate (1-16:1, 2-18:1) → phosphate + phosphatidate (1-16:1, 2-18:1) + H+  (vacuolar membrane)
   Genes: DPP1 [I2H171_TETBL]

209. PA phosphatase (1-16:1, 2-18:1), vacuolar membrane, EC 3.1.3.4, 3.1.3.81
   H2O + phosphatidate (1-16:1, 2-18:1) → phosphate + diglyceride (1-16:1, 2-18:1)  (vacuolar membrane)
   Genes: DPP1 [I2H171_TETBL]

210. DGPP phosphatase (1-18:0, 2-18:1), vacuolar membrane, EC 3.1.3.4, 3.1.3.81
   H2O + 1,2-diacylglycerol 3-diphosphate (1-18:0, 2-18:1) → phosphate + phosphatidate (1-18:0, 2-18:1) + H+  (vacuolar membrane)
   Genes: DPP1 [I2H171_TETBL]

211. PA phosphatase (1-18:0, 2-18:1), vacuolar membrane, EC 3.1.3.4, 3.1.3.81
   H2O + phosphatidate (1-18:0, 2-18:1) → phosphate + diglyceride (1-18:0, 2-18:1)  (vacuolar membrane)
   Genes: DPP1 [I2H171_TETBL]

212. DGPP phosphatase (1-18:1, 2-18:1), vacuolar membrane, EC 3.1.3.4, 3.1.3.81
   H2O + 1,2-diacylglycerol 3-diphosphate (1-18:1, 2-18:1) → phosphate + phosphatidate (1-18:1, 2-18:1) + H+  (vacuolar membrane)
   Genes: DPP1 [I2H171_TETBL]

213. PA phosphatase (1-18:1, 2-18:1), vacuolar membrane, EC 3.1.3.4, 3.1.3.81
   H2O + phosphatidate (1-18:1, 2-18:1) → phosphate + diglyceride (1-18:1, 2-18:1)  (vacuolar membrane)
   Genes: DPP1 [I2H171_TETBL]

214. lysoPA phosphatase (16:0), vacuolar membrane, EC 3.1.3.4, 3.1.3.81
   H2O + 1-acyl-sn-glycerol 3-phosphate (16:0) → phosphate + 1-monoglyceride (16:0)  (vacuolar membrane)
   Genes: DPP1 [I2H171_TETBL]

215. lysoPA phosphatase (16:1), vacuolar membrane, EC 3.1.3.4, 3.1.3.81
   H2O + 1-acyl-sn-glycerol 3-phosphate (16:1) → phosphate + 1-monoglyceride (16:1)  (vacuolar membrane)
   Genes: DPP1 [I2H171_TETBL]

216. lysoPA phosphatase (18:0), vacuolar membrane, EC 3.1.3.4, 3.1.3.81
   H2O + 1-acyl-sn-glycerol 3-phosphate (18:0) → phosphate + 1-monoglyceride (18:0)  (vacuolar membrane)
   Genes: DPP1 [I2H171_TETBL]

217. lysoPA phosphatase (18:1), vacuolar membrane, EC 3.1.3.4, 3.1.3.81
   H2O + 1-acyl-sn-glycerol 3-phosphate (18:1) → phosphate + 1-monoglyceride (18:1)  (vacuolar membrane)
   Genes: DPP1 [I2H171_TETBL]

218. TAG lipase (1-16:0, 2-16:1, 3-16:0), lipid particle, EC 3.1.1.-, 3.1.1.3
   triglyceride (1-16:0, 2-16:1, 3-16:0) + H2O → H+ + palmitate + diglyceride (1-16:0, 2-16:1)  (lipid particle)
   Genes: LDH1 [I2H8D3_TETBL] or TGL4 [I2H8W8_TETBL] or TGL3 [I2H2A7_TETBL] or TGL5 [YOR081C] or ATG15 [I2H944_TETBL]

219. TAG lipase (1-16:0, 2-16:1, 3-16:1), lipid particle, EC 3.1.1.-, 3.1.1.3
   triglyceride (1-16:0, 2-16:1, 3-16:1) + H2O → H+ + palmitoleate + diglyceride (1-16:0, 2-16:1)  (lipid particle)
   Genes: LDH1 [I2H8D3_TETBL] or TGL4 [I2H8W8_TETBL] or TGL3 [I2H2A7_TETBL] or TGL5 [YOR081C]

220. TAG lipase (1-16:0, 2-16:1, 3-18:0), lipid particle, EC 3.1.1.-, 3.1.1.3
   triglyceride (1-16:0, 2-16:1, 3-18:0) + H2O → H+ + stearate + diglyceride (1-16:0, 2-16:1)  (lipid particle)
   Genes: LDH1 [I2H8D3_TETBL] or TGL4 [I2H8W8_TETBL] or TGL3 [I2H2A7_TETBL] or TGL5 [YOR081C]

221. TAG lipase (1-16:0, 2-16:1, 3-18:1), lipid particle, EC 3.1.1.-, 3.1.1.3
   triglyceride (1-16:0, 2-16:1, 3-18:1) + H2O → H+ + oleate + diglyceride (1-16:0, 2-16:1)  (lipid particle)
   Genes: LDH1 [I2H8D3_TETBL] or TGL4 [I2H8W8_TETBL] or TGL3 [I2H2A7_TETBL] or TGL5 [YOR081C]

222. TAG lipase (1-16:1, 2-16:1, 3-16:0), lipid particle, EC 3.1.1.-, 3.1.1.3
   triglyceride (1-16:1, 2-16:1, 3-16:0) + H2O → H+ + palmitate + diglyceride (1-16:1, 2-16:1)  (lipid particle)
   Genes: LDH1 [I2H8D3_TETBL] or TGL4 [I2H8W8_TETBL] or TGL3 [I2H2A7_TETBL] or TGL5 [YOR081C]

223. TAG lipase (1-16:1, 2-16:1, 3-16:1), lipid particle, EC 3.1.1.-, 3.1.1.3
   triglyceride (1-16:1, 2-16:1, 3-16:1) + H2O → H+ + palmitoleate + diglyceride (1-16:1, 2-16:1)  (lipid particle)
   Genes: LDH1 [I2H8D3_TETBL] or TGL4 [I2H8W8_TETBL] or TGL3 [I2H2A7_TETBL] or TGL5 [YOR081C]

224. TAG lipase (1-16:1, 2-16:1, 3-18:0), lipid particle, EC 3.1.1.-, 3.1.1.3
   triglyceride (1-16:1, 2-16:1, 3-18:0) + H2O → H+ + stearate + diglyceride (1-16:1, 2-16:1)  (lipid particle)
   Genes: LDH1 [I2H8D3_TETBL] or TGL4 [I2H8W8_TETBL] or TGL3 [I2H2A7_TETBL] or TGL5 [YOR081C]

225. TAG lipase (1-16:1, 2-16:1, 3-18:1), lipid particle, EC 3.1.1.-, 3.1.1.3
   triglyceride (1-16:1, 2-16:1, 3-18:1) + H2O → H+ + oleate + diglyceride (1-16:1, 2-16:1)  (lipid particle)
   Genes: LDH1 [I2H8D3_TETBL] or TGL4 [I2H8W8_TETBL] or TGL3 [I2H2A7_TETBL] or TGL5 [YOR081C]

226. TAG lipase (1-18:0, 2-16:1, 3-16:0), lipid particle, EC 3.1.1.-, 3.1.1.3
   triglyceride (1-18:0, 2-16:1, 3-16:0) + H2O → H+ + palmitate + diglyceride (1-18:0, 2-16:1)  (lipid particle)
   Genes: LDH1 [I2H8D3_TETBL] or TGL4 [I2H8W8_TETBL] or TGL3 [I2H2A7_TETBL] or TGL5 [YOR081C]

227. TAG lipase (1-18:0, 2-16:1, 3-16:1), lipid particle, EC 3.1.1.-, 3.1.1.3
   triglyceride (1-18:0, 2-16:1, 3-16:1) + H2O → H+ + palmitoleate + diglyceride (1-18:0, 2-16:1)  (lipid particle)
   Genes: LDH1 [I2H8D3_TETBL] or TGL4 [I2H8W8_TETBL] or TGL3 [I2H2A7_TETBL] or TGL5 [YOR081C]

228. TAG lipase (1-18:0, 2-16:1, 3-18:0), lipid particle, EC 3.1.1.-, 3.1.1.3
   triglyceride (1-18:0, 2-16:1, 3-18:0) + H2O → H+ + stearate + diglyceride (1-18:0, 2-16:1)  (lipid particle)
   Genes: LDH1 [I2H8D3_TETBL] or TGL4 [I2H8W8_TETBL] or TGL3 [I2H2A7_TETBL] or TGL5 [YOR081C]

229. TAG lipase (1-18:0, 2-16:1, 3-18:1), lipid particle, EC 3.1.1.-, 3.1.1.3
   triglyceride (1-18:0, 2-16:1, 3-18:1) + H2O → H+ + oleate + diglyceride (1-18:0, 2-16:1)  (lipid particle)
   Genes: LDH1 [I2H8D3_TETBL] or TGL4 [I2H8W8_TETBL] or TGL3 [I2H2A7_TETBL] or TGL5 [YOR081C]

230. TAG lipase (1-18:1, 2-16:1, 3-16:0), lipid particle, EC 3.1.1.-, 3.1.1.3
   triglyceride (1-18:1, 2-16:1, 3-16:0) + H2O → H+ + palmitate + diglyceride (1-18:1, 2-16:1)  (lipid particle)
   Genes: LDH1 [I2H8D3_TETBL] or TGL4 [I2H8W8_TETBL] or TGL3 [I2H2A7_TETBL] or TGL5 [YOR081C]

231. TAG lipase (1-18:1, 2-16:1, 3-16:1), lipid particle, EC 3.1.1.-, 3.1.1.3
   triglyceride (1-18:1, 2-16:1, 3-16:1) + H2O → H+ + palmitoleate + diglyceride (1-18:1, 2-16:1)  (lipid particle)
   Genes: LDH1 [I2H8D3_TETBL] or TGL4 [I2H8W8_TETBL] or TGL3 [I2H2A7_TETBL] or TGL5 [YOR081C]

232. TAG lipase (1-18:1, 2-16:1, 3-18:0), lipid particle, EC 3.1.1.-, 3.1.1.3
   triglyceride (1-18:1, 2-16:1, 3-18:0) + H2O → H+ + stearate + diglyceride (1-18:1, 2-16:1)  (lipid particle)
   Genes: LDH1 [I2H8D3_TETBL] or TGL4 [I2H8W8_TETBL] or TGL3 [I2H2A7_TETBL] or TGL5 [YOR081C]

233. TAG lipase (1-18:1, 2-16:1, 3-18:1), lipid particle, EC 3.1.1.-, 3.1.1.3
   triglyceride (1-18:1, 2-16:1, 3-18:1) + H2O → H+ + oleate + diglyceride (1-18:1, 2-16:1)  (lipid particle)
   Genes: LDH1 [I2H8D3_TETBL] or TGL4 [I2H8W8_TETBL] or TGL3 [I2H2A7_TETBL] or TGL5 [YOR081C]

234. TAG lipase (1-16:0, 2-18:1, 3-16:0), lipid particle, EC 3.1.1.-, 3.1.1.3
   triglyceride (1-16:0, 2-18:1, 3-16:0) + H2O → H+ + palmitate + diglyceride (1-16:0, 2-18:1)  (lipid particle)
   Genes: LDH1 [I2H8D3_TETBL] or TGL4 [I2H8W8_TETBL] or TGL3 [I2H2A7_TETBL] or TGL5 [YOR081C]

235. TAG lipase (1-16:0, 2-18:1, 3-16:1), lipid particle, EC 3.1.1.-, 3.1.1.3
   triglyceride (1-16:0, 2-18:1, 3-16:1) + H2O → H+ + palmitoleate + diglyceride (1-16:0, 2-18:1)  (lipid particle)
   Genes: LDH1 [I2H8D3_TETBL] or TGL4 [I2H8W8_TETBL] or TGL3 [I2H2A7_TETBL] or TGL5 [YOR081C]

236. TAG lipase (1-16:0, 2-18:1, 3-18:0), lipid particle, EC 3.1.1.-, 3.1.1.3
   triglyceride (1-16:0, 2-18:1, 3-18:0) + H2O → H+ + stearate + diglyceride (1-16:0, 2-18:1)  (lipid particle)
   Genes: LDH1 [I2H8D3_TETBL] or TGL4 [I2H8W8_TETBL] or TGL3 [I2H2A7_TETBL] or TGL5 [YOR081C]

237. TAG lipase (1-16:0, 2-18:1, 3-18:1), lipid particle, EC 3.1.1.-, 3.1.1.3
   triglyceride (1-16:0, 2-18:1, 3-18:1) + H2O → H+ + oleate + diglyceride (1-16:0, 2-18:1)  (lipid particle)
   Genes: LDH1 [I2H8D3_TETBL] or TGL4 [I2H8W8_TETBL] or TGL3 [I2H2A7_TETBL] or TGL5 [YOR081C]

238. TAG lipase (1-16:1, 2-18:1, 3-16:0), lipid particle, EC 3.1.1.-, 3.1.1.3
   triglyceride (1-16:1, 2-18:1, 3-16:0) + H2O → H+ + palmitate + diglyceride (1-16:1, 2-18:1)  (lipid particle)
   Genes: LDH1 [I2H8D3_TETBL] or TGL4 [I2H8W8_TETBL] or TGL3 [I2H2A7_TETBL] or TGL5 [YOR081C]

239. TAG lipase (1-16:1, 2-18:1, 3-16:1), lipid particle, EC 3.1.1.-, 3.1.1.3
   triglyceride (1-16:1, 2-18:1, 3-16:1) + H2O → H+ + palmitoleate + diglyceride (1-16:1, 2-18:1)  (lipid particle)
   Genes: LDH1 [I2H8D3_TETBL] or TGL4 [I2H8W8_TETBL] or TGL3 [I2H2A7_TETBL] or TGL5 [YOR081C]

240. TAG lipase (1-16:1, 2-18:1, 3-18:0), lipid particle, EC 3.1.1.-, 3.1.1.3
   triglyceride (1-16:1, 2-18:1, 3-18:0) + H2O → H+ + stearate + diglyceride (1-16:1, 2-18:1)  (lipid particle)
   Genes: LDH1 [I2H8D3_TETBL] or TGL4 [I2H8W8_TETBL] or TGL3 [I2H2A7_TETBL] or TGL5 [YOR081C]

241. TAG lipase (1-16:1, 2-18:1, 3-18:1), lipid particle, EC 3.1.1.-, 3.1.1.3
   triglyceride (1-16:1, 2-18:1, 3-18:1) + H2O → H+ + oleate + diglyceride (1-16:1, 2-18:1)  (lipid particle)
   Genes: LDH1 [I2H8D3_TETBL] or TGL4 [I2H8W8_TETBL] or TGL3 [I2H2A7_TETBL] or TGL5 [YOR081C]

242. TAG lipase (1-18:0, 2-18:1, 3-16:0), lipid particle, EC 3.1.1.-, 3.1.1.3
   triglyceride (1-18:0, 2-18:1, 3-16:0) + H2O → H+ + palmitate + diglyceride (1-18:0, 2-18:1)  (lipid particle)
   Genes: LDH1 [I2H8D3_TETBL] or TGL4 [I2H8W8_TETBL] or TGL3 [I2H2A7_TETBL] or TGL5 [YOR081C]

243. TAG lipase (1-18:0, 2-18:1, 3-16:1), lipid particle, EC 3.1.1.-, 3.1.1.3
   triglyceride (1-18:0, 2-18:1, 3-16:1) + H2O → H+ + palmitoleate + diglyceride (1-18:0, 2-18:1)  (lipid particle)
   Genes: LDH1 [I2H8D3_TETBL] or TGL4 [I2H8W8_TETBL] or TGL3 [I2H2A7_TETBL] or TGL5 [YOR081C]

244. TAG lipase (1-18:0, 2-18:1, 3-18:0), lipid particle, EC 3.1.1.-, 3.1.1.3
   triglyceride (1-18:0, 2-18:1, 3-18:0) + H2O → H+ + stearate + diglyceride (1-18:0, 2-18:1)  (lipid particle)
   Genes: LDH1 [I2H8D3_TETBL] or TGL4 [I2H8W8_TETBL] or TGL3 [I2H2A7_TETBL] or TGL5 [YOR081C]

245. TAG lipase (1-18:0, 2-18:1, 3-18:1), lipid particle, EC 3.1.1.-, 3.1.1.3
   triglyceride (1-18:0, 2-18:1, 3-18:1) + H2O → H+ + oleate + diglyceride (1-18:0, 2-18:1)  (lipid particle)
   Genes: LDH1 [I2H8D3_TETBL] or TGL4 [I2H8W8_TETBL] or TGL3 [I2H2A7_TETBL] or TGL5 [YOR081C]

246. TAG lipase (1-18:1, 2-18:1, 3-16:0), lipid particle, EC 3.1.1.-, 3.1.1.3
   triglyceride (1-18:1, 2-18:1, 3-16:0) + H2O → H+ + palmitate + diglyceride (1-18:1, 2-18:1)  (lipid particle)
   Genes: LDH1 [I2H8D3_TETBL] or TGL4 [I2H8W8_TETBL] or TGL3 [I2H2A7_TETBL] or TGL5 [YOR081C]

247. TAG lipase (1-18:1, 2-18:1, 3-16:1), lipid particle, EC 3.1.1.-, 3.1.1.3
   triglyceride (1-18:1, 2-18:1, 3-16:1) + H2O → H+ + palmitoleate + diglyceride (1-18:1, 2-18:1)  (lipid particle)
   Genes: LDH1 [I2H8D3_TETBL] or TGL4 [I2H8W8_TETBL] or TGL3 [I2H2A7_TETBL] or TGL5 [YOR081C]

248. TAG lipase (1-18:1, 2-18:1, 3-18:0), lipid particle, EC 3.1.1.-, 3.1.1.3
   triglyceride (1-18:1, 2-18:1, 3-18:0) + H2O → H+ + stearate + diglyceride (1-18:1, 2-18:1)  (lipid particle)
   Genes: LDH1 [I2H8D3_TETBL] or TGL4 [I2H8W8_TETBL] or TGL3 [I2H2A7_TETBL] or TGL5 [YOR081C]

249. TAG lipase (1-18:1, 2-18:1, 3-18:1), lipid particle, EC 3.1.1.-, 3.1.1.3
   triglyceride (1-18:1, 2-18:1, 3-18:1) + H2O → H+ + oleate + diglyceride (1-18:1, 2-18:1)  (lipid particle)
   Genes: LDH1 [I2H8D3_TETBL] or TGL4 [I2H8W8_TETBL] or TGL3 [I2H2A7_TETBL] or TGL5 [YOR081C]

250. PC phospholipase A2 (1-16:0, 2-16:1), lipid particle, EC 3.1.1.3
   H2O + phosphatidylcholine (1-16:0, 2-16:1) → H+ + palmitoleate + 1-acylglycerophosphocholine (16:0)  (lipid particle)
   Genes: TGL4 [I2H8W8_TETBL]

251. PC phospholipase A2 (1-16:1, 2-16:1), lipid particle, EC 3.1.1.3
   H2O + phosphatidylcholine (1-16:1, 2-16:1) → H+ + palmitoleate + 1-acylglycerophosphocholine (16:1)  (lipid particle)
   Genes: TGL4 [I2H8W8_TETBL]

252. PC phospholipase A2 (1-18:0, 2-16:1), lipid particle, EC 3.1.1.3
   H2O + phosphatidylcholine (1-18:0, 2-16:1) → H+ + palmitoleate + 1-acylglycerophosphocholine (18:0)  (lipid particle)
   Genes: TGL4 [I2H8W8_TETBL]